Fatty acid biosynthesis - Flavobacterium channae
KEGG pathway fcb00061
Organism: Flavobacterium channae (Prokaryotes > Bacteria > Bacteroidota > Flavobacterium)
The steps and any description are KEGG's general ones. This genome's genes are matched to them by orthology.
Only part of this genome's gene assignments is listed here.
Class: Metabolism > Lipid metabolism

## Fatty acid biosynthesis, elongation (module M00083, complete in this genome)
1. Acetyl-[acyl-carrier protein] + Malonyl-[acyl-carrier protein] => Acetoacetyl-[acp]. Acetyl-[acyl-carrier protein] + Malonyl-[acyl-carrier protein] <=> Acetoacetyl-[acp] + CO2 + Acyl-carrier protein (R04355, EC 2.3.1.179). Catalysed by 3-oxoacyl-[acyl-carrier-protein] synthase II: fabF (LOS89_00630).
2. Acetoacetyl-[acp] <=> (3R)-3-Hydroxybutanoyl-[acyl-carrier protein]. (3R)-3-Hydroxybutanoyl-[acyl-carrier protein] + NADP+ <=> Acetoacetyl-[acp] + NADPH + H+ (R04533, EC 1.1.1.100). Catalysed by 3-oxoacyl-[acyl-carrier protein] reductase: fabG (LOS89_08300).
3. (3R)-3-Hydroxybutanoyl-[acyl-carrier protein] <=> But-2-enoyl-[acyl-carrier protein]. (3R)-3-Hydroxybutanoyl-[acyl-carrier protein] <=> But-2-enoyl-[acyl-carrier protein] + H2O (R04428, EC 4.2.1.59). Catalysed by UDP-3-O-[3-hydroxymyristoyl] N-acetylglucosamine deacetylase / 3-hydroxyacyl-[acyl-carrier-protein] dehydratase: LOS89_05540.
4. But-2-enoyl-[acyl-carrier protein] <=> Butyryl-[acp]. Butyryl-[acp] + NAD+ <=> But-2-enoyl-[acyl-carrier protein] + NADH + H+ (R04429, EC 1.3.1.9). Catalysed by enoyl-[acyl-carrier protein] reductase / trans-2-enoyl-CoA reductase (NAD+): LOS89_04770; enoyl-[acyl-carrier protein] reductase II: LOS89_04635.
5. Butyryl-[acp] + Malonyl-[acyl-carrier protein] => 3-Oxohexanoyl-[acp]. Butyryl-[acp] + Malonyl-[acyl-carrier protein] <=> 3-Oxohexanoyl-[acp] + CO2 + Acyl-carrier protein (R04952, EC 2.3.1.179). Catalysed by 3-oxoacyl-[acyl-carrier-protein] synthase II: fabF.
6. 3-Oxohexanoyl-[acp] <=> (3R)-3-Hydroxyhexanoyl-[acyl-carrier protein]. (3R)-3-Hydroxyhexanoyl-[acyl-carrier protein] + NADP+ <=> 3-Oxohexanoyl-[acp] + NADPH + H+ (R04953, EC 1.1.1.100). Catalysed by 3-oxoacyl-[acyl-carrier protein] reductase: fabG.
7. (3R)-3-Hydroxyhexanoyl-[acyl-carrier protein] <=> trans-Hex-2-enoyl-[acp]. (3R)-3-Hydroxyhexanoyl-[acyl-carrier protein] <=> trans-Hex-2-enoyl-[acp] + H2O (R04954, EC 4.2.1.59). Catalysed by UDP-3-O-[3-hydroxymyristoyl] N-acetylglucosamine deacetylase / 3-hydroxyacyl-[acyl-carrier-protein] dehydratase: LOS89_05540.
8. trans-Hex-2-enoyl-[acp] <=> Hexanoyl-[acp]. Hexanoyl-[acp] + NAD+ <=> trans-Hex-2-enoyl-[acp] + NADH + H+ (R04955, EC 1.3.1.9). Catalysed by enoyl-[acyl-carrier protein] reductase / trans-2-enoyl-CoA reductase (NAD+): LOS89_04770; enoyl-[acyl-carrier protein] reductase II: LOS89_04635.
9. Hexanoyl-[acp] + Malonyl-[acyl-carrier protein] => 3-Oxooctanoyl-[acp]. Hexanoyl-[acp] + Malonyl-[acyl-carrier protein] <=> 3-Oxooctanoyl-[acp] + CO2 + Acyl-carrier protein (R04957, EC 2.3.1.179). Catalysed by 3-oxoacyl-[acyl-carrier-protein] synthase II: fabF.
10. 3-Oxooctanoyl-[acp] <=> (3R)-3-Hydroxyoctanoyl-[acyl-carrier protein]. (3R)-3-Hydroxyoctanoyl-[acyl-carrier protein] + NADP+ <=> 3-Oxooctanoyl-[acp] + NADPH + H+ (R04536, EC 1.1.1.100). Catalysed by 3-oxoacyl-[acyl-carrier protein] reductase: fabG.
11. (3R)-3-Hydroxyoctanoyl-[acyl-carrier protein] <=> trans-Oct-2-enoyl-[acp]. (3R)-3-Hydroxyoctanoyl-[acyl-carrier protein] <=> trans-Oct-2-enoyl-[acp] + H2O (R04537, EC 4.2.1.59). Catalysed by UDP-3-O-[3-hydroxymyristoyl] N-acetylglucosamine deacetylase / 3-hydroxyacyl-[acyl-carrier-protein] dehydratase: LOS89_05540.
12. trans-Oct-2-enoyl-[acp] <=> Octanoyl-[acp]. Octanoyl-[acp] + NAD+ <=> trans-Oct-2-enoyl-[acp] + NADH + H+ (R04958, EC 1.3.1.9). Catalysed by enoyl-[acyl-carrier protein] reductase / trans-2-enoyl-CoA reductase (NAD+): LOS89_04770; enoyl-[acyl-carrier protein] reductase II: LOS89_04635.
13. Octanoyl-[acp] + Malonyl-[acyl-carrier protein] => 3-Oxodecanoyl-[acp]. Octanoyl-[acp] + Malonyl-[acyl-carrier protein] <=> 3-Oxodecanoyl-[acp] + CO2 + Acyl-carrier protein (R04960, EC 2.3.1.179). Catalysed by 3-oxoacyl-[acyl-carrier-protein] synthase II: fabF.
14. 3-Oxodecanoyl-[acp] <=> (3R)-3-Hydroxydecanoyl-[acyl-carrier protein]. (3R)-3-Hydroxydecanoyl-[acyl-carrier protein] + NADP+ <=> 3-Oxodecanoyl-[acp] + NADPH (R04534, EC 1.1.1.100). Catalysed by 3-oxoacyl-[acyl-carrier protein] reductase: fabG.
15. (3R)-3-Hydroxydecanoyl-[acyl-carrier protein] <=> trans-Dec-2-enoyl-[acp]. (3R)-3-Hydroxydecanoyl-[acyl-carrier protein] <=> trans-Dec-2-enoyl-[acp] + H2O (R04535, EC 4.2.1.59). Catalysed by UDP-3-O-[3-hydroxymyristoyl] N-acetylglucosamine deacetylase / 3-hydroxyacyl-[acyl-carrier-protein] dehydratase: LOS89_05540.
16. trans-Dec-2-enoyl-[acp] <=> Decanoyl-[acp]. Decanoyl-[acp] + NAD+ <=> trans-Dec-2-enoyl-[acp] + NADH + H+ (R04961, EC 1.3.1.9). Catalysed by enoyl-[acyl-carrier protein] reductase / trans-2-enoyl-CoA reductase (NAD+): LOS89_04770; enoyl-[acyl-carrier protein] reductase II: LOS89_04635.
17. Decanoyl-[acp] + Malonyl-[acyl-carrier protein] => 3-Oxododecanoyl-[acp]. Decanoyl-[acp] + Malonyl-[acyl-carrier protein] <=> 3-Oxododecanoyl-[acp] + CO2 + Acyl-carrier protein (R04963, EC 2.3.1.179). Catalysed by 3-oxoacyl-[acyl-carrier-protein] synthase II: fabF.
18. 3-Oxododecanoyl-[acp] <=> (3R)-3-Hydroxydodecanoyl-[acyl-carrier protein]. (3R)-3-Hydroxydodecanoyl-[acyl-carrier protein] + NADP+ <=> 3-Oxododecanoyl-[acp] + NADPH + H+ (R04964, EC 1.1.1.100). Catalysed by 3-oxoacyl-[acyl-carrier protein] reductase: fabG.
19. (3R)-3-Hydroxydodecanoyl-[acyl-carrier protein] <=> trans-Dodec-2-enoyl-[acp]. (3R)-3-Hydroxydodecanoyl-[acyl-carrier protein] <=> trans-Dodec-2-enoyl-[acp] + H2O (R04965, EC 4.2.1.59). Catalysed by UDP-3-O-[3-hydroxymyristoyl] N-acetylglucosamine deacetylase / 3-hydroxyacyl-[acyl-carrier-protein] dehydratase: LOS89_05540.
20. trans-Dodec-2-enoyl-[acp] <=> Dodecanoyl-[acyl-carrier protein]. Dodecanoyl-[acyl-carrier protein] + NAD+ <=> trans-Dodec-2-enoyl-[acp] + NADH + H+ (R04724, EC 1.3.1.9). Catalysed by enoyl-[acyl-carrier protein] reductase / trans-2-enoyl-CoA reductase (NAD+): LOS89_04770; enoyl-[acyl-carrier protein] reductase II: LOS89_04635.
21. Dodecanoyl-[acyl-carrier protein] + Malonyl-[acyl-carrier protein] => 3-Oxotetradecanoyl-[acp]. Dodecanoyl-[acyl-carrier protein] + Malonyl-[acyl-carrier protein] <=> 3-Oxotetradecanoyl-[acp] + CO2 + Acyl-carrier protein (R04726, EC 2.3.1.179). Catalysed by 3-oxoacyl-[acyl-carrier-protein] synthase II: fabF.
22. 3-Oxotetradecanoyl-[acp] <=> (3R)-3-Hydroxytetradecanoyl-[acyl-carrier protein]. (3R)-3-Hydroxytetradecanoyl-[acyl-carrier protein] + NADP+ <=> 3-Oxotetradecanoyl-[acp] + NADPH + H+ (R04566, EC 1.1.1.100). Catalysed by 3-oxoacyl-[acyl-carrier protein] reductase: fabG.
23. (3R)-3-Hydroxytetradecanoyl-[acyl-carrier protein] <=> trans-Tetradec-2-enoyl-[acp]. (3R)-3-Hydroxytetradecanoyl-[acyl-carrier protein] <=> trans-Tetradec-2-enoyl-[acp] + H2O (R04568, EC 4.2.1.59). Catalysed by UDP-3-O-[3-hydroxymyristoyl] N-acetylglucosamine deacetylase / 3-hydroxyacyl-[acyl-carrier-protein] dehydratase: LOS89_05540.
24. trans-Tetradec-2-enoyl-[acp] <=> Tetradecanoyl-[acp]. Tetradecanoyl-[acp] + NAD+ <=> trans-Tetradec-2-enoyl-[acp] + NADH + H+ (R04966, EC 1.3.1.9). Catalysed by enoyl-[acyl-carrier protein] reductase / trans-2-enoyl-CoA reductase (NAD+): LOS89_04770; enoyl-[acyl-carrier protein] reductase II: LOS89_04635.
25. Tetradecanoyl-[acp] + Malonyl-[acyl-carrier protein] => 3-Oxohexadecanoyl-[acp]. Tetradecanoyl-[acp] + Malonyl-[acyl-carrier protein] <=> 3-Oxohexadecanoyl-[acp] + CO2 + Acyl-carrier protein (R04968, EC 2.3.1.179). Catalysed by 3-oxoacyl-[acyl-carrier-protein] synthase II: fabF.
26. 3-Oxohexadecanoyl-[acp] <=> (3R)-3-Hydroxypalmitoyl-[acyl-carrier protein]. (3R)-3-Hydroxypalmitoyl-[acyl-carrier protein] + NADP+ <=> 3-Oxohexadecanoyl-[acp] + NADPH + H+ (R04543, EC 1.1.1.100). Catalysed by 3-oxoacyl-[acyl-carrier protein] reductase: fabG.
27. (3R)-3-Hydroxypalmitoyl-[acyl-carrier protein] <=> trans-Hexadec-2-enoyl-[acp]. (3R)-3-Hydroxypalmitoyl-[acyl-carrier protein] <=> trans-Hexadec-2-enoyl-[acp] + H2O (R04544, EC 4.2.1.59). Catalysed by UDP-3-O-[3-hydroxymyristoyl] N-acetylglucosamine deacetylase / 3-hydroxyacyl-[acyl-carrier-protein] dehydratase: LOS89_05540.
28. trans-Hexadec-2-enoyl-[acp] <=> Hexadecanoyl-[acp]. Hexadecanoyl-[acp] + NAD+ <=> trans-Hexadec-2-enoyl-[acp] + NADH + H+ (R04969, EC 1.3.1.9). Catalysed by enoyl-[acyl-carrier protein] reductase / trans-2-enoyl-CoA reductase (NAD+): LOS89_04770; enoyl-[acyl-carrier protein] reductase II: LOS89_04635.

## Fatty acid biosynthesis, initiation (module M00082, complete in this genome)
1. Acetyl-CoA <=> Malonyl-CoA. ATP + Acetyl-CoA + HCO3- <=> ADP + Orthophosphate + Malonyl-CoA (R00742, EC 6.4.1.2). Catalysed by acetyl-CoA carboxylase, biotin carboxylase subunit: accC (LOS89_00885); acetyl-CoA carboxylase carboxyl transferase subunit alpha: LOS89_09110; acetyl-CoA carboxylase carboxyl transferase subunit beta: accD (LOS89_01585); acetyl-CoA carboxylase biotin carboxyl carrier protein: accB (LOS89_00880).
2. Malonyl-CoA => Malonyl-[acyl-carrier protein]. Malonyl-CoA + Acyl-carrier protein <=> CoA + Malonyl-[acyl-carrier protein] (R01626, EC 2.3.1.39). Catalysed by [acyl-carrier-protein] S-malonyltransferase: fabD (LOS89_10935).
3. From the substrate of step 1: Acetyl-CoA => Acetyl-[acyl-carrier protein]. Reaction R01624.
4. Acetyl-[acyl-carrier protein] + Malonyl-[acyl-carrier protein] => Acetoacetyl-[acp]. Reaction R04355 (fabF), as in step 1 of module M00083.
  Alternative to steps 3-4: Acetyl-CoA + Malonyl-[acyl-carrier protein] => Acetoacetyl-[acp]. Acetyl-CoA + Malonyl-[acyl-carrier protein] <=> Acetoacetyl-[acp] + CoA + CO2 (R10707, EC 2.3.1.180). Catalysed by 3-oxoacyl-[acyl-carrier-protein] synthase III: LOS89_00875, LOS89_02125, LOS89_03100.

## Further reactions
  Hexadecanoic acid => Palmitoyl-CoA. ATP + Hexadecanoic acid + CoA <=> AMP + Palmitoyl-CoA + Diphosphate (R01280, EC 6.2.1.3). Catalysed by long-chain-fatty-acid---CoA ligase: LOS89_05765.
  Acyl-[acyl-carrier protein] + Malonyl-[acyl-carrier protein] => 3-Oxoacyl-[acyl-carrier protein]. Acyl-[acyl-carrier protein] + Malonyl-[acyl-carrier protein] <=> 3-Oxoacyl-[acyl-carrier protein] + CO2 + Acyl-carrier protein (R02768, EC 2.3.1.179). Catalysed by 3-oxoacyl-[acyl-carrier-protein] synthase II: fabF.
  3-Oxoacyl-[acyl-carrier protein] <=> (3R)-3-Hydroxyacyl-[acyl-carrier protein]. (3R)-3-Hydroxyacyl-[acyl-carrier protein] + NADP+ <=> 3-Oxoacyl-[acyl-carrier protein] + NADPH + H+ (R02767, EC 1.1.1.100). Catalysed by 3-oxoacyl-[acyl-carrier protein] reductase: fabG.
  (3R)-3-Hydroxyacyl-[acyl-carrier protein] <=> trans-2,3-Dehydroacyl-[acyl-carrier protein]. (3R)-3-Hydroxyacyl-[acyl-carrier protein] <=> trans-2,3-Dehydroacyl-[acyl-carrier protein] + H2O (R10208, EC 4.2.1.59). Catalysed by UDP-3-O-[3-hydroxymyristoyl] N-acetylglucosamine deacetylase / 3-hydroxyacyl-[acyl-carrier-protein] dehydratase: LOS89_05540.
  trans-2,3-Dehydroacyl-[acyl-carrier protein] <=> Acyl-[acyl-carrier protein]. Acyl-[acyl-carrier protein] + NAD+ <=> trans-2,3-Dehydroacyl-[acyl-carrier protein] + NADH + H+ (R01403, EC 1.3.1.9). Catalysed by enoyl-[acyl-carrier protein] reductase / trans-2-enoyl-CoA reductase (NAD+): LOS89_04770; enoyl-[acyl-carrier protein] reductase II: LOS89_04635.
  Hexadecanoyl-[acp] + Malonyl-[acyl-carrier protein] => 3-Oxostearoyl-[acp]. Hexadecanoyl-[acp] + Malonyl-[acyl-carrier protein] <=> 3-Oxostearoyl-[acp] + Acyl-carrier protein + CO2 (R07762, EC 2.3.1.179). Catalysed by 3-oxoacyl-[acyl-carrier-protein] synthase II: fabF.
  3-Oxostearoyl-[acp] <=> (3R)-3-Hydroxyoctadecanoyl-[acyl-carrier protein]. 3-Oxostearoyl-[acp] + NADPH + H+ <=> (3R)-3-Hydroxyoctadecanoyl-[acyl-carrier protein] + NADP+ (R07763, EC 1.1.1.100). Catalysed by 3-oxoacyl-[acyl-carrier protein] reductase: fabG.
  (2E)-Octadecenoyl-[acp] <=> Octadecanoyl-[acyl-carrier protein]. (2E)-Octadecenoyl-[acp] + NADH + H+ <=> Octadecanoyl-[acyl-carrier protein] + NAD+ (R07765, EC 1.3.1.9). Catalysed by enoyl-[acyl-carrier protein] reductase II: LOS89_04635.
  Octadecanoyl-[acyl-carrier protein] => Oleoyl-[acyl-carrier protein]. Octadecanoyl-[acyl-carrier protein] + 2 Reduced ferredoxin + Oxygen + 2 H+ <=> Oleoyl-[acyl-carrier protein] + 2 Oxidized ferredoxin + 2 H2O (R03370, EC 1.14.19.2). Catalysed by acyl-[acyl-carrier protein] desaturase: LOS89_12575.
  Hexadecanoyl-[acp] => Hexadecenoyl-[acyl-carrier protein]. Hexadecanoyl-[acp] + 2 Reduced ferredoxin + Oxygen + 2 H+ <=> Hexadecenoyl-[acyl-carrier protein] + 2 Oxidized ferredoxin + 2 H2O (R08161, EC 1.14.19.2). Catalysed by acyl-[acyl-carrier protein] desaturase: LOS89_12575.
  Long-chain fatty acid => Long-chain acyl-CoA. ATP + Long-chain fatty acid + CoA <=> AMP + Diphosphate + Long-chain acyl-CoA (R00390, EC 6.2.1.3). Catalysed by long-chain-fatty-acid---CoA ligase: LOS89_05765.

## Modules complete in this genome
  beta-Oxidation, acyl-CoA synthesis (M00086)
  Fatty acid biosynthesis, initiation (M00082)
  Fatty acid biosynthesis, elongation (M00083)
